A KEGG organism pathway
Organism: Bordetella avium (Prokaryotes > Bacteria > Betaproteobacteria > Bordetella)
The steps and any description are KEGG's general ones. This genome's genes are matched to them by orthology.

Genes
* ddlB (BAV2877): D-alanine--D-alanine ligase [K01921; EC 6.3.2.4]
* dadX (BAV2416): alanine racemase, catabolic [K01775; EC 5.1.1.1]
* murX (BAV2882): phospho-N-acetylmuramoyl-pentapeptide-transferase [K01000; EC 2.7.8.13]
* murG (BAV2879): UDP-N-acetylglucosamine--N-acetylmuramyl-(pentapeptide) pyrophosphoryl-undecaprenol N-acetylglucosamine transferase [K02563; EC 2.4.1.227]

Name of this pathway: Vancomycin resistance - Bordetella avium
KEGG pathway bav01502
Class: Human Diseases > Drug resistance: antimicrobial
